(R)-pantothenate biosynthesis in Alienimonas californiensis

Class: Cofactor biosynthesis. Proteins placed by automatic annotation (unreviewed entries).

Sub-pathway: (R)-pantoate from 3-methyl-2-oxobutanoate
Step 1 of 2: 3-methyl-2-oxobutanoate hydroxymethyltransferase (EC 2.1.2.11). Genes: panB (CA12_29770, A0A517PBY6)
  (6R)-5,10-methylene-5,6,7,8-tetrahydrofolate + 3-methyl-2-oxobutanoate + H2O = 2-dehydropantoate + (6S)-5,6,7,8-tetrahydrofolate [RHEA:11824]

Sub-pathway: beta-alanine from L-aspartate
Step 1 of 1: aspartate 1-decarboxylase (EC 4.1.1.11). Genes: panD (CA12_23530, A0A517PA61)
  L-aspartate + H(+) = beta-alanine + CO2 [RHEA:19497]

Sub-pathway: (R)-pantothenate from (R)-pantoate and beta-alanine
Step 1 of 1: pantoate--beta-alanine ligase (AMP-forming) (EC 6.3.2.1). Genes: panC (CA12_40230, A0A517PET7)
  (R)-pantoate + beta-alanine + ATP = (R)-pantothenate + AMP + diphosphate + H(+) [RHEA:10912]
